L-homocysteine biosynthesis in Corynebacterium silvaticum

Class: Amino-acid biosynthesis. Proteins placed by automatic annotation (unreviewed entries).

Sub-pathway: L-homocysteine from S-adenosyl-L-homocysteine
Step 1 of 1: adenosylhomocysteinase (EC 3.13.2.1). Genes: ahcY (CBE74_03080, A0A7Y4LKE8)
  S-adenosyl-L-homocysteine + H2O = L-homocysteine + adenosine [RHEA:21708]
